# Protein modification > phosphorylation > TKL protein kinase superfamily > LRR-VIII protein kinase families > protein kinase (LRR-VIII-1)

Organism: Dioscorea dumetorum
Source: MapMan bin assignment (PLAZA 5.0)

Genes assigned to this bin (13):
DDU004G0014, DDU145G0021, DDU256G0577, DDU256G0600, DDU272G0057, DDU282G0003, DDU330G0014, DDU336G0010, DDU477G0105, DDU477G0299, DDU556G1068, DDU739G0264, DDU874G0024

Identifier: 18.4.1.8.1
Parent bin: Protein modification > phosphorylation > TKL protein kinase superfamily > LRR-VIII protein kinase families
